A KEGG organism pathway
Organism: Xylanibacter ruminicola (Prokaryotes > Bacteria > Bacteroidota > Xylanibacter)
Genes are placed on KEGG's reference pathway by orthology. The organism may not use every step.

## Reaction sequence 1
Step 1: D-Glucose 1-phosphate => dTDP-glucose. dTTP + D-Glucose 1-phosphate <=> Diphosphate + dTDP-glucose (R02328, EC 2.7.7.24). Catalysed by glucose-1-phosphate thymidylyltransferase: PRU_1543, rfbA (PRU_0229).
Step 2: dTDP-glucose => dTDP-4-oxo-6-deoxy-D-glucose. dTDP-glucose <=> dTDP-4-oxo-6-deoxy-D-glucose + H2O (R06513, EC 4.2.1.46). Catalysed by dTDP-glucose 4,6-dehydratase: rfbB (PRU_0173).
Step 3: dTDP-4-oxo-6-deoxy-D-glucose <=> dTDP-4-dehydro-beta-L-rhamnose (R06514, EC 5.1.3.13). Catalysed by dTDP-4-dehydrorhamnose 3,5-epimerase: rfbC_1 (PRU_0085), rfbC_2 (PRU_0437).
Step 4: dTDP-4-dehydro-beta-L-rhamnose => dTDP-L-rhamnose. dTDP-L-rhamnose + NADP+ <=> dTDP-4-dehydro-beta-L-rhamnose + NADPH + H+ (R02777, EC 1.1.1.133). Catalysed by dTDP-4-dehydrorhamnose reductase: rfbD (PRU_0238).

## Further reactions
D-Glucose 1-phosphate <=> D-Glucose 6-phosphate (R08639, EC 5.4.2.2). Catalysed by phosphoglucomutase: PRU_1071.
D-Glucose 6-phosphate <=> 1D-myo-Inositol 3-phosphate (R07324, EC 5.5.1.4). Catalysed by myo-inositol-1-phosphate synthase: PRU_1281.
1D-myo-Inositol 3-phosphate => myo-Inositol. 1D-myo-Inositol 3-phosphate + H2O <=> myo-Inositol + Orthophosphate (R01187, EC 3.1.3.25). Catalysed by myo-inositol-1(or 4)-monophosphatase: PRU_1146.
D-Glucose => D-Glucose 6-phosphate. ATP + D-Glucose <=> ADP + D-Glucose 6-phosphate (R00299, EC 2.7.1.2). Catalysed by glucokinase: glkA (PRU_0241), PRU_0395, PRU_2364, PRU_1688, PRU_1689, PRU_1690.

The pathway described above: Streptomycin biosynthesis - Xylanibacter ruminicola
KEGG pathway pru00521
Class: Metabolism > Biosynthesis of other secondary metabolites

## Modules complete in this genome
dTDP-L-Rha biosynthesis, Glc-1P => dTDP-L-Rha (M00793)
